Organism: Chlamydomonas reinhardtii
Source: MapMan bin assignment (MapMan 3, JGI v5.5)

Genes assigned to this bin (1):
- CHLRE_01g011100v5 (uncharacterized protein)

MapMan bin: "hormone metabolism > brassinosteroid > synthesis-degradation > sterols > other;secondary metabolism > isoprenoids > terpenoids;lipid metabolism > exotics (steroids, squalene etc) > cycloartenol synthase"
Parent bin: "hormone metabolism > brassinosteroid > synthesis-degradation > sterols > other;secondary metabolism > isoprenoids > terpenoids;lipid metabolism > exotics (steroids, squalene etc)
